Pathway: RNA polymerase - Mycobacterium cookii
KEGG pathway mcoo03020
Organism: Mycobacterium cookii (Prokaryotes > Bacteria > Actinomycetota > Mycobacterium)
Derived from the reference map by orthology, which does not show that the pathway is active here.
Class: Genetic Information Processing > Transcription

Genes:
* rpoB (MCOO_41490): DNA-directed RNA polymerase subunit beta [K03043; EC 2.7.7.6]
* rpoC (MCOO_41500): DNA-directed RNA polymerase subunit beta' [K03046; EC 2.7.7.6]
* rpoA (MCOO_42760): DNA-directed RNA polymerase subunit alpha [K03040; EC 2.7.7.6]
* rpoZ (MCOO_04380): DNA-directed RNA polymerase subunit omega [K03060; EC 2.7.7.6]
